Organism: Lentilactobacillus parabuchneri. Proteins placed by automatic annotation (unreviewed entries).

Sub-pathway: CTP from cytidine
Step 1 of 3: uridine/cytidine kinase (EC 2.7.1.48). Genes: udk (FAM23169_02253, A0A1X1FBF6)
  cytidine + ATP = CMP + ADP + H(+) [RHEA:24674]
  uridine + ATP = UMP + ADP + H(+) [RHEA:16825]

Pathway: CTP biosynthesis via salvage pathway (pyrimidine metabolism) in Lentilactobacillus parabuchneri.
